Cell wall organisation > sporopollenin > exine wall formation > exine patterning factor (NEF1)
Medicago truncatula, MapMan bin assignment (PLAZA 5.0)

Identifier: 21.8.3.2
Parent bin: Cell wall organisation > sporopollenin > exine wall formation

Genes assigned to this bin (2):
- Medtr7g406760
- Medtr7g006760
